Pathway: Terpenoid backbone biosynthesis - Naegleria gruberi
KEGG pathway ngr00900
Organism: Naegleria gruberi (Eukaryotes > Protists > Heterolobosea > Tetramitia)
Genes are placed on KEGG's reference pathway by orthology. The organism may not use every step.
Class: Metabolism > Metabolism of terpenoids and polyketides

Terpenoids, also known as isoprenoids, are a large class of natural products consisting of isoprene (C5) units. There are two biosynthetic pathways, the mevalonate pathway and the non-mevalonate pathway or the MEP/DOXP pathway, for the terpenoid building blocks: isopentenyl diphosphate (IPP) and dimethylallyl diphosphate (DMAPP). The action of prenyltransferases then generates higher-order building blocks: geranyl diphosphate (GPP), farsenyl diphosphate (FPP), and geranylgeranyl diphosphate (GGPP), which are the precursors of monoterpenoids (C10), sesquiterpenoids (C15), and diterpenoids (C20), respectively. Condensation of these building blocks gives rise to the precursors of sterols (C30) and carotenoids (C40). The MEP/DOXP pathway is absent in higher animals and fungi, but in green plants the MEP/DOXP and mevalonate pathways co-exist in separate cellular compartments. The MEP/DOXP pathway, operating in the plastids, is responsible for the formation of essential oil monoterpenes and linalyl acetate, some sesquiterpenes, diterpenes, and carotenoids and phytol. The mevalonate pathway, operating in the cytosol, gives rise to triterpenes, sterols, and most sesquiterpenes.

C5 isoprenoid biosynthesis, mevalonate pathway (module M00095, complete in this genome):
(1) Acetyl-CoA <=> Acetoacetyl-CoA. 2 Acetyl-CoA <=> CoA + Acetoacetyl-CoA (R00238, EC 2.3.1.9). Catalysed by acetyl-CoA C-acetyltransferase: NAEGRDRAFT_60411, NAEGRDRAFT_61951.
(2) Acetoacetyl-CoA + Acetyl-CoA => (S)-3-Hydroxy-3-methylglutaryl-CoA. (S)-3-Hydroxy-3-methylglutaryl-CoA + CoA <=> Acetyl-CoA + H2O + Acetoacetyl-CoA (R01978, EC 2.3.3.10). Catalysed by hydroxymethylglutaryl-CoA synthase: NAEGRDRAFT_77778.
(3) (S)-3-Hydroxy-3-methylglutaryl-CoA => (R)-Mevalonate. (R)-Mevalonate + CoA + 2 NADP+ <=> (S)-3-Hydroxy-3-methylglutaryl-CoA + 2 NADPH + 2 H+ (R02082, EC 1.1.1.34). Catalysed by hydroxymethylglutaryl-CoA reductase (NADPH): NAEGRDRAFT_54929, NAEGRDRAFT_81695.
(4) (R)-Mevalonate => (R)-5-Phosphomevalonate. ATP + (R)-Mevalonate <=> ADP + (R)-5-Phosphomevalonate (R02245, EC 2.7.1.36). Catalysed by mevalonate kinase: NAEGRDRAFT_76883, NAEGRDRAFT_79135.
(5) (R)-5-Phosphomevalonate => (R)-5-Diphosphomevalonate. ATP + (R)-5-Phosphomevalonate <=> ADP + (R)-5-Diphosphomevalonate (R03245, EC 2.7.4.2). Catalysed by phosphomevalonate kinase: NAEGRDRAFT_33978.
(6) (R)-5-Diphosphomevalonate => Isopentenyl diphosphate. ATP + (R)-5-Diphosphomevalonate <=> ADP + Orthophosphate + Isopentenyl diphosphate + CO2 (R01121, EC 4.1.1.33). Catalysed by diphosphomevalonate decarboxylase: NAEGRDRAFT_59992.
(7) Isopentenyl diphosphate <=> Dimethylallyl diphosphate (R01123, EC 5.3.3.2). Catalysed by isopentenyl-diphosphate Delta-isomerase: NAEGRDRAFT_83092.

C10-C20 isoprenoid biosynthesis, non-plant eukaryotes (module M00367, complete in this genome):
(1) Dimethylallyl diphosphate + Isopentenyl diphosphate => Geranyl diphosphate. Dimethylallyl diphosphate + Isopentenyl diphosphate <=> Diphosphate + Geranyl diphosphate (R01658, EC 2.5.1.1). Catalysed by farnesyl diphosphate synthase: NAEGRDRAFT_29652; geranylgeranyl diphosphate synthase, type III: NAEGRDRAFT_73969.
(2) Geranyl diphosphate + Isopentenyl diphosphate => trans,trans-Farnesyl diphosphate. Geranyl diphosphate + Isopentenyl diphosphate <=> Diphosphate + trans,trans-Farnesyl diphosphate (R02003, EC 2.5.1.10). Catalysed by farnesyl diphosphate synthase: NAEGRDRAFT_29652; geranylgeranyl diphosphate synthase, type III: NAEGRDRAFT_73969.
(3) trans,trans-Farnesyl diphosphate + Isopentenyl diphosphate => Geranylgeranyl diphosphate. trans,trans-Farnesyl diphosphate + Isopentenyl diphosphate <=> Diphosphate + Geranylgeranyl diphosphate (R02061, EC 2.5.1.29). Catalysed by geranylgeranyl diphosphate synthase, type III: NAEGRDRAFT_73969.

Further reactions:
- Isopentenyl phosphate => Isopentenyl diphosphate. ATP + Isopentenyl phosphate <=> ADP + Isopentenyl diphosphate (R10093, EC 2.7.4.26). Catalysed by isopentenyl phosphate kinase: NAEGRDRAFT_61783.
- trans,trans-Farnesyl diphosphate => ditrans,polycis-Polyprenyl diphosphate. trans,trans-Farnesyl diphosphate + n Isopentenyl diphosphate <=> ditrans,polycis-Polyprenyl diphosphate + n Diphosphate (R05556, EC 2.5.1.87). Catalysed by ditrans,polycis-polyprenyl diphosphate synthase: NAEGRDRAFT_3430.
- trans,trans-Farnesyl diphosphate => S-Farnesyl protein. trans,trans-Farnesyl diphosphate + Protein-cysteine <=> S-Farnesyl protein + Diphosphate (R09844, EC 2.5.1.58). Catalysed by protein farnesyltransferase subunit beta: NAEGRDRAFT_35542; protein farnesyltransferase/geranylgeranyltransferase type-1 subunit alpha: NAEGRDRAFT_2982.
- S-Farnesyl protein => Protein C-terminal S-farnesyl-L-cysteine. S-Farnesyl protein + H2O <=> Protein C-terminal S-farnesyl-L-cysteine + Peptide (R09845, EC 3.4.24.84). Catalysed by STE24 endopeptidase: NAEGRDRAFT_73593; intramembrane prenyl-peptidase: NAEGRDRAFT_74579.
- Protein C-terminal S-farnesyl-L-cysteine => Protein C-terminal S-farnesyl-L-cysteine methyl ester. S-Adenosyl-L-methionine + Protein C-terminal S-farnesyl-L-cysteine <=> S-Adenosyl-L-homocysteine + Protein C-terminal S-farnesyl-L-cysteine methyl ester (R04496, EC 2.1.1.100). Catalysed by protein-S-isoprenylcysteine O-methyltransferase: NAEGRDRAFT_38043.
- Farnesylcysteine => 2-trans,6-trans-Farnesal. Farnesylcysteine + Oxygen + H2O <=> 2-trans,6-trans-Farnesal + L-Cysteine + Hydrogen peroxide (R09562, EC 1.8.3.5, 1.8.3.6). Catalysed by prenylcysteine oxidase / farnesylcysteine lyase: NAEGRDRAFT_62621.

Modules complete in this genome:
- C10-C20 isoprenoid biosynthesis, non-plant eukaryotes (M00367)
- C5 isoprenoid biosynthesis, mevalonate pathway (M00095)
